Acetyl-CoA biosynthesis in Luteitalea pratensis

Class: Metabolic intermediate biosynthesis. Proteins placed by automatic annotation (unreviewed entries).

Sub-pathway: acetyl-CoA from acetate
Step 1 of 2: acetate kinase (EC 2.7.2.1). Genes: ackA (LuPra_02217, A0A143PLN9)
  acetate + ATP = acetyl phosphate + ADP [RHEA:11352]
